ROS detoxification in Bacillus flexus 27Col1 1E
Subsystem of AGORA2 Bacillus flexus 27Col1 1E, a genome-scale metabolic model of Bacillus flexus 27Col1 1E, version 2.01. It holds 3 reactions and 12 genes.

- 2 H+ + 2 superoxide => Hydrogen peroxide + O2 in the cytosol. Superoxide Dismutase (EC 1.15.1.1), encoded by g.209156.CDS.2738 or g.209156.CDS.3222 or (g.209156.CDS.4774 or g.209156.CDS.4231).
- Hydrogen peroxide + Reduced thioredoxin => 2 H2O + Oxidized thioredoxin in the cytosol. hydrogen peroxide reductase (thioredoxin) (EC 1.11.1.7), encoded by g.209156.CDS.2298 or g.209156.CDS.4051 or g.209156.CDS.2929 or g.209156.CDS.4191 or g.209156.CDS.5403.
- 2 Hydrogen peroxide => 2 H2O + O2 in the cytosol. Hydrogen-Peroxide:Hydrogen-Peroxide Oxidoreductase Ec:1.11.1.6, encoded by (g.209156.CDS.1565 or g.209156.CDS.3247 or g.209156.CDS.4703) or (g.209156.CDS.1565 or g.209156.CDS.4703 or g.209156.CDS.3247).

Genes: g.209156.CDS.2738, g.209156.CDS.3222, g.209156.CDS.4774, g.209156.CDS.4231, g.209156.CDS.2298, g.209156.CDS.4051, g.209156.CDS.2929, g.209156.CDS.4191, g.209156.CDS.5403, g.209156.CDS.1565, g.209156.CDS.3247, g.209156.CDS.4703